L-lysine biosynthesis via DAP pathway in Acinetobacter amyesii

Class: Amino-acid biosynthesis. Proteins placed by automatic annotation (unreviewed entries).

Sub-pathway: (S)-tetrahydrodipicolinate from L-aspartate
Step 1 of 4: aspartate kinase (EC 2.7.2.4). Genes: B1202_02945 (A0A1T1H6W9)
  L-aspartate + ATP = 4-phospho-L-aspartate + ADP [RHEA:23776]
Step 2 of 4: aspartate-semialdehyde dehydrogenase (EC 1.2.1.11). Genes: asd (B1202_06225, A0A1T1H3V8)
  L-aspartate 4-semialdehyde + phosphate + NADP(+) = 4-phospho-L-aspartate + NADPH + H(+) [RHEA:24284]
Step 3 of 4: 4-hydroxy-tetrahydrodipicolinate synthase (EC 4.3.3.7). Genes: dapA (B1202_10935, A0A1T1GWZ2)
  L-aspartate 4-semialdehyde + pyruvate = (2S,4S)-4-hydroxy-2,3,4,5-tetrahydrodipicolinate + H2O + H(+) [RHEA:34171]
Step 4 of 4: 4-hydroxy-tetrahydrodipicolinate reductase (EC 1.17.1.8). Genes: dapB (B1202_16240, A0A1T1GPJ4)
  (S)-2,3,4,5-tetrahydrodipicolinate + NADP(+) + H2O = (2S,4S)-4-hydroxy-2,3,4,5-tetrahydrodipicolinate + NADPH + H(+) [RHEA:35331]
  (S)-2,3,4,5-tetrahydrodipicolinate + NAD(+) + H2O = (2S,4S)-4-hydroxy-2,3,4,5-tetrahydrodipicolinate + NADH + H(+) [RHEA:35323]

Sub-pathway: LL-2,6-diaminopimelate from (S)-tetrahydrodipicolinate (succinylase route)
Step 1 of 3: 2,3,4,5-tetrahydropyridine-2,6-dicarboxylate N-succinyltransferase (EC 2.3.1.117). Genes: dapD (B1202_09455, A0A1T1GYW6)
  (S)-2,3,4,5-tetrahydrodipicolinate + succinyl-CoA + H2O = (S)-2-succinylamino-6-oxoheptanedioate + CoA [RHEA:17325]
Step 3 of 3: succinyl-diaminopimelate desuccinylase (EC 3.5.1.18). Genes: dapE (B1202_13075, A0A1T1GS58)
  N-succinyl-(2S,6S)-2,6-diaminopimelate + H2O = (2S,6S)-2,6-diaminopimelate + succinate [RHEA:22608]

Sub-pathway: DL-2,6-diaminopimelate from LL-2,6-diaminopimelate
Step 1 of 1: diaminopimelate epimerase (EC 5.1.1.7). Genes: dapF (B1202_09780, A0A1T1GZ28)
  (2S,6S)-2,6-diaminopimelate = meso-2,6-diaminopimelate [RHEA:15393]

Sub-pathway: L-lysine from DL-2,6-diaminopimelate
Step 1 of 1: diaminopimelate decarboxylase (EC 4.1.1.20). Genes: lysA (B1202_09785, A0A1T1GYS6)
  meso-2,6-diaminopimelate + H(+) = L-lysine + CO2 [RHEA:15101]
